RNA processing > RNA modification > dihydrouridylation > tRNA dihydrouridine synthase
Beta vulgaris, MapMan bin assignment (PLAZA 5.0)

Identifier: 16.5.4.1
Parent bin: RNA processing > RNA modification > dihydrouridylation

Genes assigned to this bin (4):
EL10Ac2g04341, EL10Ac6g13296, EL10Ac6g15705, EL10Ac9g21612
